Nitrate reduction (assimilation) in Thermogemmata fonticola

Class: Nitrogen metabolism. Proteins placed by automatic annotation (unreviewed entries).

Other members. Genes: H0921_03415 (A0A7V8VBX1)
